Aminoacyl-tRNA biosynthesis - Cimex lectularius (bed bug)
KEGG pathway clec00970
Organism: Cimex lectularius (bed bug) (Eukaryotes > Animals > Insects > other Insecta)
Genes are placed on KEGG's reference pathway by orthology. The organism may not use every step.
Class: Genetic Information Processing > Translation

Reactions:
  L-Tyrosine => L-Tyrosyl-tRNA(Tyr). ATP + L-Tyrosine + tRNA(Tyr) <=> AMP + Diphosphate + L-Tyrosyl-tRNA(Tyr) (R02918, EC 6.1.1.1). Catalysed by tyrosyl-tRNA synthetase: TyrRS-m (106669874), TyrRS (106662911).
  L-Alanine => L-Alanyl-tRNA. ATP + L-Alanine + tRNA(Ala) <=> AMP + Diphosphate + L-Alanyl-tRNA (R03038, EC 6.1.1.7). Catalysed by alanyl-tRNA synthetase: AlaRS-m (106670268), AlaRS (106668747).
  L-Arginine => L-Arginyl-tRNA(Arg). ATP + L-Arginine + tRNA(Arg) <=> AMP + Diphosphate + L-Arginyl-tRNA(Arg) (R03646, EC 6.1.1.19). Catalysed by arginyl-tRNA synthetase: ArgRS (106672945), ArgRS-m (106662787).
  L-Asparagine => L-Asparaginyl-tRNA(Asn). ATP + L-Asparagine + tRNA(Asn) <=> AMP + Diphosphate + L-Asparaginyl-tRNA(Asn) (R03648, EC 6.1.1.22). Catalysed by asparaginyl-tRNA synthetase: AsnRS-m (106669729), AsnRS (106663937).
  L-Asparaginyl-tRNA(Asn) => L-Aspartyl-tRNA(Asn). L-Asparaginyl-tRNA(Asn) + L-Glutamate + Orthophosphate + ADP <=> L-Aspartyl-tRNA(Asn) + L-Glutamine + ATP + H2O (R04212, EC 6.3.5.6). Catalysed by aspartyl-tRNA(Asn)/glutamyl-tRNA(Gln) amidotransferase subunit A: GatA (106662554); aspartyl-tRNA(Asn)/glutamyl-tRNA(Gln) amidotransferase subunit B: GatB (106673948); aspartyl-tRNA(Asn)/glutamyl-tRNA(Gln) amidotransferase subunit C: GatC (106670911).
  L-Cysteine => L-Cysteinyl-tRNA(Cys). ATP + L-Cysteine + tRNA(Cys) <=> AMP + Diphosphate + L-Cysteinyl-tRNA(Cys) (R03650, EC 6.1.1.16). Catalysed by cysteinyl-tRNA synthetase: CysRS (106669991), CysRS-m (106667771).
  L-Glutamine => Glutaminyl-tRNA. ATP + L-Glutamine + tRNA(Gln) <=> AMP + Diphosphate + Glutaminyl-tRNA (R03652, EC 6.1.1.18). Catalysed by glutaminyl-tRNA synthetase: GlnRS (106664109).
  Glutaminyl-tRNA => L-Glutamyl-tRNA(Gln). Glutaminyl-tRNA + L-Glutamate + Orthophosphate + ADP <=> L-Glutamyl-tRNA(Gln) + L-Glutamine + ATP + H2O (R03905, EC 6.3.5.7). Catalysed by aspartyl-tRNA(Asn)/glutamyl-tRNA(Gln) amidotransferase subunit A: GatA; aspartyl-tRNA(Asn)/glutamyl-tRNA(Gln) amidotransferase subunit B: GatB; aspartyl-tRNA(Asn)/glutamyl-tRNA(Gln) amidotransferase subunit C: GatC.
  Glycine => Glycyl-tRNA(Gly). ATP + Glycine + tRNA(Gly) <=> AMP + Diphosphate + Glycyl-tRNA(Gly) (R03654, EC 6.1.1.14). Catalysed by glycyl-tRNA synthetase: GlyRS (106673262).
  L-Histidine => L-Histidyl-tRNA(His). ATP + L-Histidine + tRNA(His) <=> AMP + Diphosphate + L-Histidyl-tRNA(His) (R03655, EC 6.1.1.21). Catalysed by histidyl-tRNA synthetase: HisRS (106669803).
  L-Isoleucine => L-Isoleucyl-tRNA(Ile). ATP + L-Isoleucine + tRNA(Ile) <=> AMP + Diphosphate + L-Isoleucyl-tRNA(Ile) (R03656, EC 6.1.1.5). Catalysed by isoleucyl-tRNA synthetase: IleRS-m (106672113), IleRS (106665386).
  L-Leucine => L-Leucyl-tRNA. ATP + L-Leucine + tRNA(Leu) <=> AMP + Diphosphate + L-Leucyl-tRNA (R03657, EC 6.1.1.4). Catalysed by leucyl-tRNA synthetase: LeuRS (106669988), LeuRS-m (106664695).
  L-Lysine => L-Lysyl-tRNA. ATP + L-Lysine + tRNA(Lys) <=> AMP + Diphosphate + L-Lysyl-tRNA (R03658, EC 6.1.1.6). Catalysed by lysyl-tRNA synthetase, class II: LysRS (106665742).
  L-Methionine => L-Methionyl-tRNA. ATP + L-Methionine + tRNA(Met) <=> AMP + Diphosphate + L-Methionyl-tRNA (R03659, EC 6.1.1.10). Catalysed by methionyl-tRNA synthetase: MetRS (106672524), MetRS-m (106668831).
  L-Methionyl-tRNA + 10-Formyltetrahydrofolate <=> Tetrahydrofolate + N-Formylmethionyl-tRNA (R03940, EC 2.1.2.9). Catalysed by methionyl-tRNA formyltransferase: 106664433.
  L-Phenylalanine => L-Phenylalanyl-tRNA(Phe). ATP + L-Phenylalanine + tRNA(Phe) <=> AMP + Diphosphate + L-Phenylalanyl-tRNA(Phe) (R03660, EC 6.1.1.20). Catalysed by phenylalanyl-tRNA synthetase alpha chain: PheRS-m (106670976), 106668573, alpha-PheRS (106669830); phenylalanyl-tRNA synthetase beta chain: beta-PheRS (106670397).
  L-Proline => L-Prolyl-tRNA(Pro). ATP + L-Proline + tRNA(Pro) <=> AMP + Diphosphate + L-Prolyl-tRNA(Pro) (R03661, EC 6.1.1.15). Catalysed by prolyl-tRNA synthetase: ProRS-m (106663484); bifunctional glutamyl/prolyl-tRNA synthetase: GluProRS (106669356).
  L-Serine => L-Seryl-tRNA(Ser). ATP + L-Serine + tRNA(Ser) <=> AMP + Diphosphate + L-Seryl-tRNA(Ser) (R03662, EC 6.1.1.11). Catalysed by seryl-tRNA synthetase: SerRS (106672193), Slimp (106667228), SerRS-m (106663996).
  L-Threonine => L-Threonyl-tRNA(Thr). ATP + L-Threonine + tRNA(Thr) <=> AMP + Diphosphate + L-Threonyl-tRNA(Thr) (R03663, EC 6.1.1.3). Catalysed by threonyl-tRNA synthetase: ThrRS (106670499).
  L-Tryptophan => L-Tryptophanyl-tRNA(Trp). ATP + L-Tryptophan + tRNA(Trp) <=> AMP + Diphosphate + L-Tryptophanyl-tRNA(Trp) (R03664, EC 6.1.1.2). Catalysed by tryptophanyl-tRNA synthetase: TrpRS-m (106673034), TrpRS (106662332).
  L-Valine => L-Valyl-tRNA(Val). ATP + L-Valine + tRNA(Val) <=> AMP + Diphosphate + L-Valyl-tRNA(Val) (R03665, EC 6.1.1.9). Catalysed by valyl-tRNA synthetase: 106673820, ValRS (106673907).
  L-Aspartate => L-Aspartyl-tRNA(Asp). tRNA(Asp) + L-Aspartate + ATP <=> L-Aspartyl-tRNA(Asp) + Diphosphate + AMP (R05577, EC 6.1.1.12). Catalysed by aspartyl-tRNA synthetase: AspRS-m (106668749); aspartyl-tRNA synthetase: AspRS (106663444).
  L-Glutamate => L-Glutamyl-tRNA(Glu). tRNA(Glu) + L-Glutamate + ATP <=> L-Glutamyl-tRNA(Glu) + Diphosphate + AMP (R05578, EC 6.1.1.17). Catalysed by glutamyl-tRNA synthetase: GluRS-m (106674089); bifunctional glutamyl/prolyl-tRNA synthetase: GluProRS.
  L-Serine => L-Seryl-tRNA(Sec). ATP + L-Serine + tRNA(Sec) <=> AMP + Diphosphate + L-Seryl-tRNA(Sec) (R08218, EC 6.1.1.11). Catalysed by seryl-tRNA synthetase: SerRS, Slimp, SerRS-m.
  L-Seryl-tRNA(Sec) => O-Phosphoseryl-tRNA(Sec). L-Seryl-tRNA(Sec) + ATP <=> O-Phosphoseryl-tRNA(Sec) + ADP (R08223, EC 2.7.1.164). Catalysed by O-phosphoseryl-tRNA(Sec) kinase: 106668175.
  O-Phosphoseryl-tRNA(Sec) => L-Selenocysteinyl-tRNA(Sec). O-Phosphoseryl-tRNA(Sec) + Selenophosphoric acid + H2O <=> L-Selenocysteinyl-tRNA(Sec) + 2 Orthophosphate (R08224, EC 2.9.1.2). Catalysed by O-phospho-L-seryl-tRNASec:L-selenocysteinyl-tRNA synthase: 106664722.

Other genes on the map:
  A7F07_gt01 (27787554): tRNA-Ile [K14227]
  A7F07_gt03 (27787551): tRNA-Met [K14230]
  A7F07_gt20 (27787562): tRNA-Pro [K14232]
  A7F07_gt04 (27787575): tRNA-Trp [K14235]
  A7F07_gt06 (27787555): tRNA-Tyr [K14236]
